Organism: Malus domestica
Source: MapMan bin assignment (PLAZA 5.0)

Genes assigned to this bin (6):
MD02G1183500, MD05G1098200, MD08G1057100, MD10G1103900, MD15G1040600, MD15G1295200

MapMan bin: Protein homeostasis > ubiquitin-proteasome system > ubiquitin-fold protein conjugation > Cullin-based ubiquitylation complexes > CUL3-BTB E3 ubiquitin ligase complexes > BTB/POZ substrate adaptor activities > substrate adaptor (NPY)
Identifier: 19.2.2.8.2.2.8
Parent bin: Protein homeostasis > ubiquitin-proteasome system > ubiquitin-fold protein conjugation > Cullin-based ubiquitylation complexes > CUL3-BTB E3 ubiquitin ligase complexes > BTB/POZ substrate adaptor activities
